Coenzyme F0 biosynthesis in Novosphingobium pentaromativorans US6-1

Class: Cofactor biosynthesis. Proteins placed by automatic annotation (unreviewed entries).

Member: 5-amino-6-(D-ribitylamino)uracil--L-tyrosine 4-hydroxyphenyl transferase (EC 2.5.1.147); 7,8-didemethyl-8-hydroxy-5-deazariboflavin synthase (EC 4.3.1.32). Genes: NSU_0547 (G6E876)
  5-amino-6-(D-ribitylamino)uracil + L-tyrosine + S-adenosyl-L-methionine = 5-amino-5-(4-hydroxybenzyl)-6-(D-ribitylimino)-5,6-dihydrouracil + 2-iminoacetate + 5'-deoxyadenosine + L-methionine + H(+) [RHEA:55200]
  5-amino-5-(4-hydroxybenzyl)-6-(D-ribitylimino)-5,6-dihydrouracil + S-adenosyl-L-methionine = 7,8-didemethyl-8-hydroxy-5-deazariboflavin + 5'-deoxyadenosine + L-methionine + NH4(+) + H(+) [RHEA:55204]
